Organism: Virgibacillus halodenitrificans Bac324, genome GCF_003667805.1 (Bacilli); 10 of 16 orthologous groups of one pathway present.

- RpoA, DNA-directed RNA polymerase, alpha subunit/40 kD subunit (COG0202): D9778_RS14950 (WP_019375509.1, 314 aa)
- RpoB, DNA-directed RNA polymerase, beta subunit/140 kD subunit (COG0085): D9778_RS15125 (WP_019375542.1, 1178 aa)
- RpoC, DNA-directed RNA polymerase, beta' subunit/160 kD subunit (COG0086): D9778_RS15120 (WP_077356226.1, 1201 aa)
- RpoD, DNA-directed RNA polymerase, sigma subunit (sigma70/sigma32) (COG0568): D9778_RS06315 (WP_121615056.1, 373 aa), D9778_RS21470 (WP_121616852.1, 356 aa)
- RpoE, DNA-directed RNA polymerase specialized sigma subunit, sigma24 family (COG1595): D9778_RS09250 (WP_121615354.1, 183 aa), D9778_RS09965 (WP_121615455.1, 176 aa), D9778_RS09980 (WP_121615458.1, 166 aa), D9778_RS14675 (WP_019376962.1, 187 aa), D9778_RS15170 (WP_019375551.1, 215 aa), D9778_RS16935 (WP_019376279.1, 188 aa), D9778_RS16970 (WP_121616113.1, 187 aa), D9778_RS17175 (WP_019376463.1, 180 aa), D9778_RS18915 (WP_121616334.1, 179 aa), D9778_RS19040 (WP_121616358.1, 175 aa), D9778_RS19835 (WP_077359058.1, 184 aa), D9778_RS20660 (WP_121616696.1, 175 aa)
- RpoE, DNA-directed RNA polymerase, delta subunit (COG3343): D9778_RS17800 (WP_121616199.1, 170 aa)
- RpoEps, DNA-dependent RNA polymerase auxiliary subunit epsilon (COG5503): D9778_RS03680 (WP_019378963.1, 69 aa)
- RpoN, DNA-directed RNA polymerase specialized sigma subunit, sigma54 homolog (COG1508): D9778_RS00690 (WP_060680433.1, 439 aa)
- RpoZ, DNA-directed RNA polymerase, subunit K/omega (COG1758): D9778_RS04155 (WP_019376525.1, 70 aa)
- FliA, DNA-directed RNA polymerase specialized sigma subunit (COG1191): D9778_RS04555 (WP_121614947.1, 258 aa), D9778_RS11590 (WP_060681581.1, 241 aa), D9778_RS13485 (WP_060681900.1, 263 aa), D9778_RS20380 (WP_162985712.1, 210 aa)
Not found in this genome: RpoF (COG1460), RPB5 (COG2012), RPB7 (COG1095), RPB9 (COG1594), RPB11 (COG1761), RPC10 (COG1996)

Pathway or system: RNA polymerase.
